One subsystem of 2153354.10 (emmamglass/ProbioticsAndWomensHealth), a genome-scale metabolic model of Klebsiella huaxiensis: 18 reactions and 37 genes.
The model file names no subsystems; reactions are grouped by the subsystem or pathway that their identifiers have in BiGG, VMH, KEGG or MetaCyc, so a group may be only a fragment of its pathway.
Identifiers like klw:DA718_03530 are KEGG genes, often of other species, which seem to stand in for this genome's matching genes.

1. (R)-Glycerate:NADP+ oxidoreductase, EC 1.1.1.60
   NADP + Glycerate <=> Tartronate semialdehyde + NADPH + H+  (cytosol)
   Genes: klw:DA718_03530 or kpu:KP1_1363 or ttr:Tter_1923

2. 2-Hydroxy-3-Oxopropionate Reductase, EC 1.1.1.60
   NAD + Glycerate <=> NADH + H+ + Tartronate semialdehyde  (cytosol)
   Genes: klw:DA718_03530 or kpu:KP1_1363 or ttr:Tter_1923

3. Hydroxypyruvate Aldose-Ketose-Isomerase, EC 5.3.1.22
   Hydroxypyruvate <=> Tartronate semialdehyde  (cytosol)
   Genes: aoa:dqs_1271 or shy:SHJG_8485 or klw:DA718_21290

4. Glyoxylate Carboxy-Lyase (Dimerizing; Tartronate-Semialdehyde-Forming), EC 4.1.1.47
   2 Glyoxalate + H+ <=> Tartronate semialdehyde + CO2  (cytosol)
   Genes: klw:DA718_21295

5. CAT, EC 1.11.1.21, 1.11.1.6
   2 H2O2 => 2 H2O + O2  (cytosol)
   Genes: klw:DA718_08625

6. Formyltetrahydrofolate Hydrolase, EC 3.5.1.10
   H2O + 10-Formyltetrahydrofolate <=> Formate + H+ + Tetrahydrofolate  (cytosol)
   Genes: klw:DA718_11715

7. Nad+ Oxidoreductase, EC 1.17.1.9, 1.2.1.2
   Formate + NAD => NADH + CO2  (cytosol)
   Genes: atu:Atu1548 or smar:SM39_4403 or klw:DA718_29090 or klw:DA718_29085 or pfq:QQ39_17330 or lit:FPZ52_05460 or mag:amb0169 or klw:DA718_29080 or dtx:ATSB10_32540 or klw:DA718_29075 or psw:LK03_16515

8. Aminomethyltransferase, EC 1.4.4.2, 1.8.1.4, 2.1.2.10
   NAD + Glycine + Tetrahydrofolate <=> NADH + CO2 + NH3 + 5-10-Methylenetetrahydrofolate  (cytosol)
   Genes: klw:DA718_04655 or klw:DA718_04660 or mym:A176_000558 or klw:DA718_04665 or klw:DA718_23645

9. (S)-Malate:CoA ligase (ADP-forming), EC 6.2.1.9
   ATP + CoA + L-Malate <=> Malyl-CoA + ADP + Phosphate  (cytosol)
   Genes: phs:C2L64_21715

10. 1,2-Ethanediol:Nad+ Oxidoreductase, EC 1.1.1.77
   1,2-Ethanediol + NAD <=> NADH + H+ + Glycolaldehyde  (cytosol)
   Genes: klw:DA718_06130

11. Glycolaldehyde Dehydrogenase, EC 1.2.1.21
   H2O + NAD + Glycolaldehyde => NADH + 2 H+ + Glycolate  (cytosol)
   Genes: klw:DA718_15430

12. Glyoxylate Reductase (Nadp+), EC 1.1.1.26, 1.1.1.79
   Glycolate + NADP <=> Glyoxalate + NADPH + H+  (cytosol)
   Genes: klw:DA718_06750 or klw:DA718_01180 or klw:DA718_17460

13. ICL, EC 4.1.3.1
   D-threo-Isocitric acid <=> Succinate + Glyoxalate  (cytosol)
   Genes: klw:DA718_27720

14. 2-Keto-4-Hydroxyglutaric Aldolase, EC 4.1.3.16, 4.1.3.42
   4-Hydroxy-2-oxoglutarate <=> Pyruvate + Glyoxalate  (cytosol)
   Genes: klw:DA718_11025

15. (S)-2-Hydroxy-Acid Oxidase, EC 1.1.3.15
   O2 + Glycolate => H2O2 + Glyoxalate  (cytosol)
   Genes: tmai:FVE67_06910

16. Phosphoglycolate Phosphatase, Glyoxysomal, EC 3.1.3.18
   2-Phosphoglycolate + H2O => Phosphate + Glycolate  (cytosol)
   Genes: klw:DA718_02275 or bme:BMEI1446

17. tartrate dehydrogenase, EC 1.1.1.93
   Tartrate + NAD <=> Oxaloglycolate + NADH + H+  (cytosol)
   Genes: klw:DA718_17670

18. meso-Tartaric acid:NAD+ oxidoreductase, EC 1.1.1.93
   meso-Tartrate + NAD <=> NADH + H+ + Oxaloglycolate  (cytosol)
   Genes: klw:DA718_17670

Genes: atu:Atu1548, smar:SM39_4403, klw:DA718_29090, klw:DA718_29085, pfq:QQ39_17330, lit:FPZ52_05460, mag:amb0169, klw:DA718_29080, dtx:ATSB10_32540, klw:DA718_29075, psw:LK03_16515, klw:DA718_06750, klw:DA718_01180, klw:DA718_17460, klw:DA718_03530, kpu:KP1_1363, ttr:Tter_1923, klw:DA718_08625, aoa:dqs_1271, shy:SHJG_8485, klw:DA718_21290, klw:DA718_11715, phs:C2L64_21715, tmai:FVE67_06910, klw:DA718_06130, klw:DA718_02275, bme:BMEI1446, klw:DA718_17670, klw:DA718_04655, klw:DA718_04660, mym:A176_000558, klw:DA718_04665, klw:DA718_23645, klw:DA718_15430, klw:DA718_21295, klw:DA718_27720, klw:DA718_11025

Subsystem: Glyoxylate and dicarboxylate metabolism